A KEGG organism pathway
Organism: Actinoalloteichus hymeniacidonis (Prokaryotes > Bacteria > Actinomycetota > Actinoalloteichus)
Genes are placed on KEGG's reference pathway by orthology. The organism may not use every step.

## Genes
  TL08_09765: anthranilate synthase component I [K01657; EC 4.1.3.27]
  TL08_08285: 3-deoxy-D-arabinoheptulosonate-7-phosphate synthase [K01626; EC 2.5.1.54]
  TL08_21625: 3-deoxy-D-arabinoheptulosonate-7-phosphate synthase [K01626; EC 2.5.1.54]
  TL08_22345: Transcriptional regulatory protein KdpE [K07667]
  TL08_13370: glutamate decarboxylase [K01580; EC 4.1.1.15]
  TL08_10190: ABC-type branched-chain amino acid transport system, periplasmic component [K01999]
  TL08_10195: branched-chain amino acid ABC-type transport system, permease component [K01997]
  TL08_12580: amino acid/amide ABC transporter membrane protein 1, HAAT family [K01997]
  TL08_10200: ABC-type branched-chain amino acid transport system, permease component [K01998]
  TL08_12585: amino acid/amide ABC transporter membrane protein 2, HAAT family [K01998]
  TL08_10205: ABC-type branched-chain amino acid transport systems, ATPase component [K01995]
  TL08_12575: amino acid/amide ABC transporter ATP-binding protein 1, HAAT family [K01995]
  TL08_10210: ABC-type branched-chain amino acid transport systems, ATPase component [K01996]
  TL08_12570: amino acid/amide ABC transporter ATP-binding protein 2, HAAT family [K01996]
  TL08_04085: pectate lyase [K01728; EC 4.2.2.2]
  TL08_18855: pectate lyase [K01728; EC 4.2.2.2]
  TL08_20690: pectate lyase [K01728; EC 4.2.2.2]
  TL08_20695: pectate lyase [K01728; EC 4.2.2.2]
  TL08_12600: acyl-CoA synthetase (AMP-forming)/AMP-acid ligase II [K01897; EC 6.2.1.3]
  TL08_21710: AMP-forming long-chain acyl-CoA synthetase [K01897; EC 6.2.1.3]
  TL08_25010: AMP-forming long-chain acyl-CoA synthetase [K01897; EC 6.2.1.3]
  TL08_01285: cAMP-binding protein [K10914]
  TL08_20830: cAMP-binding protein [K10914]
  TL08_12195: endoglucanase [K01218; EC 3.2.1.78]
  TL08_19140: hypothetical protein [K09936]
  TL08_24525: hypothetical protein [K09936]
  TL08_00900: ABC-type dipeptide transport system, periplasmic component [K02035]
  TL08_01085: ABC-type dipeptide transport system, periplasmic component [K02035]
  TL08_08805: ABC-type dipeptide transport system, periplasmic component [K02035]
  TL08_09660: ABC-type dipeptide transport system, periplasmic component [K02035]
  TL08_12785: ABC-type dipeptide transport system, periplasmic component [K02035]
  TL08_13070: ABC-type dipeptide transport system, periplasmic component [K02035]
  TL08_14465: ABC-type dipeptide transport system, periplasmic component [K02035]
  TL08_14810: ABC-type dipeptide transport system, periplasmic component [K02035]
  TL08_17040: ABC-type dipeptide transport system, periplasmic component [K02035]
  TL08_19465: ABC-type dipeptide transport system, periplasmic component [K02035]
  TL08_19670: ABC-type dipeptide transport system, periplasmic component [K02035]
  TL08_00905: ABC-type dipeptide/oligopeptide/nickel transport system, permease component [K02033]
  TL08_01090: ABC-type dipeptide/oligopeptide/nickel transport system, permease component [K02033]
  TL08_08810: ABC-type dipeptide/oligopeptide/nickel transport system, permease component [K02033]
  TL08_12780: ABC-type dipeptide/oligopeptide/nickel transport system, permease component [K02033]
  TL08_13075: ABC-type dipeptide/oligopeptide/nickel transport system, permease component [K02033]
  TL08_14470: ABC-type dipeptide/oligopeptide/nickel transport system, permease component [K02033]
  TL08_14800: ABC-type dipeptide/oligopeptide/nickel transport system, permease component [K02033]
  TL08_17045: ABC-type dipeptide/oligopeptide/nickel transport system, permease component [K02033]
  TL08_19470: ABC-type dipeptide/oligopeptide/nickel transport system, permease component [K02033]
  TL08_19675: ABC-type dipeptide/oligopeptide/nickel transport system, permease component [K02033]
  TL08_00910: ABC-type dipeptide/oligopeptide/nickel transport system, permease component [K02034]
  TL08_01095: ABC-type dipeptide/oligopeptide/nickel transport system, permease component [K02034]
  TL08_08815: ABC-type dipeptide/oligopeptide/nickel transport system, permease component [K02034]
  TL08_12775: ABC-type dipeptide/oligopeptide/nickel transport system, permease component [K02034]
  TL08_13080: ABC-type dipeptide/oligopeptide/nickel transport system, permease component [K02034]
  TL08_14475: ABC-type dipeptide/oligopeptide/nickel transport system, permease component [K02034]
  TL08_14805: ABC-type dipeptide/oligopeptide/nickel transport system, permease component [K02034]
  TL08_17050: ABC-type dipeptide/oligopeptide/nickel transport system, permease component [K02034]
  TL08_19475: ABC-type dipeptide/oligopeptide/nickel transport system, permease component [K02034]
  TL08_19680: ABC-type dipeptide/oligopeptide/nickel transport system, permease component [K02034]
  TL08_00915: ABC-type dipeptide/oligopeptide/nickel transport system, ATPase component [K02031]
  TL08_01100: oligopeptide/dipeptide ABC transporter, ATP-binding protein [K02031]
  TL08_08820: oligopeptide/dipeptide ABC transporter, ATP-binding protein [K02031]
  TL08_12770: ABC transporter family protein [K02031]
  TL08_13085: ABC transporter ATP-binding protein [K02031]
  TL08_14480: putative peptide ABC transporter ATP-binding protein [K02031]
  TL08_14795: ABC-type dipeptide/oligopeptide/nickel transport system, ATPase component [K02031]
  TL08_17060: iron ABC transporter ATP-binding protein [K02031]
  TL08_19480: ABC-type dipeptide/oligopeptide/nickel transport system, ATPase component [K02031]
  TL08_19685: oligopeptide/dipeptide ABC transporter, ATP-binding protein [K02031]
  TL08_01105: oligopeptide/dipeptide ABC transporter, ATP-binding protein [K02032]
  TL08_04450: oligopeptide/dipeptide ABC transporter, ATP-binding protein [K02032]
  TL08_08825: ABC-type dipeptide/oligopeptide/nickel transport system, ATPase component [K02032]
  TL08_19690: oligopeptide/dipeptide ABC transporter, ATP-binding protein [K02032]
  TL08_27140: preprotein translocase subunit [K03217]
  TL08_01180: V8-like Glu-specific endopeptidase [K01318; EC 3.4.21.19]
  TL08_11935: protein-export membrane protein, SecD/SecF family [K12257]
  TL08_02875: preprotein translocase, SecE subunit [K03073]
  TL08_11640: protein translocase, SecG subunit [K03075]
  TL08_03090: protein translocase subunit secY/sec61 alpha [K03076]
  TL08_10525: preprotein translocase, YajC subunit [K03210]
  TL08_15610: accessory Sec system translocase SecA2, Actinobacterial type [K03070; EC 7.4.2.8]
  TL08_23260: preprotein translocase, SecA subunit [K03070; EC 7.4.2.8]
  TL08_22285: signal recognition particle-docking protein FtsY [K03110]
  TL08_08740: signal recognition particle subunit FFH/SRP54 (srp54) [K03106; EC 3.6.5.4]
  TL08_06960: ABC-type multidrug transport system, ATPase component [K20490]
  TL08_06965: hypothetical protein [K20491]

Name of this pathway: Quorum sensing - Actinoalloteichus hymeniacidonis
KEGG pathway ahm02024
Class: Cellular Processes > Cellular community - prokaryotes
